Tricarboxylic acid cycle in Snodgrassella alvi

Class: Carbohydrate metabolism. Proteins placed by automatic annotation (unreviewed entries).

Sub-pathway: fumarate from succinate (eukaryal route)
Step 1 of 1: succinate dehydrogenase (EC 1.3.5.1). Genes: BHC54_05710 (A0A2N9X761)
  a quinone + succinate = fumarate + a quinol [RHEA:40523]

Sub-pathway: (S)-malate from fumarate
Step 1 of 1: fumarate hydratase (EC 4.2.1.2). Genes: fumC (BHC54_08175, A0A2N9X5Q6)
  (S)-malate = fumarate + H2O [RHEA:12460]

Sub-pathway: oxaloacetate from (S)-malate (quinone route)
Step 1 of 1: malate dehydrogenase (quinone) (EC 1.1.5.4). Genes: mqo (BHC54_06215, A0A2N9X4P6)
  (S)-malate + a quinone = a quinol + oxaloacetate [RHEA:46012]

Sub-pathway: isocitrate from oxaloacetate
Step 1 of 2: citrate synthase (unknown stereospecificity) (EC 2.3.3.16); citrate (Si)-synthase (EC 2.3.3.1). Genes: BHC54_05695 (A0A2N9X714)
  oxaloacetate + acetyl-CoA + H2O = citrate + CoA + H(+) [RHEA:16845]
Step 2 of 2: aconitate hydratase (EC 4.2.1.3); 2-methylisocitrate dehydratase (EC 4.2.1.99). Genes: BHC54_05615 (A0A2N9X700)
  citrate = D-threo-isocitrate [RHEA:10336]
  (2S,3R)-3-hydroxybutane-1,2,3-tricarboxylate = 2-methyl-cis-aconitate + H2O [RHEA:17941]

Not placed at a step:
Other members. Genes: BHC54_05715 (A0A2N9X717)
